Target: Rabac1
Organism: Mus musculus (translated from human by orthology)
Evidence: text mining, prediction, high-throughput screens or automatic expansion of pathway diagrams; not curated as such by hand
Identifier: Q9Z0S9
Protein name: Prenylated Rab acceptor protein 1

Text-mined or predicted regulation:
1. Transcription factors without a cited paper, each regulates transcription of Rabac1: Ctcf [ENCODE-proximal, PAZAR, DoRothEA confidence D]; Egr1, Esr1, Ets1, Foxp1, Stat1, Tfap2c [PAZAR, DoRothEA confidence D]; Six5 [ENCODE-proximal, ReMap, DoRothEA confidence D]; Znf207 [ReMap, DoRothEA confidence D]